Protein biosynthesis > mRNA quality control > Exon Junction complex (EJC) > core components > component Y14
Citrus clementina, MapMan bin assignment (PLAZA 5.0)

Identifier: 17.3.1.1.3
Parent bin: Protein biosynthesis > mRNA quality control > Exon Junction complex (EJC) > core components

Genes assigned to this bin (1):
- LOC18053075 (RNA-binding protein Y14)
